Organism: Homo sapiens
Evidence: text mining, prediction, high-throughput screens or automatic expansion of pathway diagrams; not curated as such by hand

Text-mined or predicted regulation:
1. Signalling regulators without a cited paper, each acts on [this gene product]: ARAF, BRAF, JAK2, RAF1, SRC [Reactome]
2. Transcription factors without a cited paper, each regulates transcription of [this gene product]: CEBPA, E2F1, ETS1, HNF4A [PAZAR, DoRothEA confidence D]; CTCF [ARACNe-GTEx, PAZAR, DoRothEA confidence D]; E2F6 [ENCODE-proximal]; STAT1 [JASPAR, PAZAR, DoRothEA confidence C]
3. Phosphorylation at Ser11 by DYRK4 [PhosphoNetworks]
4. Phosphorylation at Thr16 by DYRK4 [PhosphoNetworks]
5. Phosphorylation at Ser338 by RAF1 [Reactome]; SRC [Reactome]; JAK2 [Reactome]; ARAF [Reactome]; BRAF [Reactome]

Target: AGGF1
Identifier: Q8N302
Protein name: Angiogenic factor with G patch and FHA domains 1